Organism: Croceibacterium xixiisoli. Proteins placed by automatic annotation (unreviewed entries).

Member: 4-hydroxybenzoate polyprenyltransferase (EC 2.5.1.39). Genes: ubiA (GRI97_11880, A0A6I4TWW7)
  all-trans-octaprenyl diphosphate + 4-hydroxybenzoate = 4-hydroxy-3-(all-trans-octaprenyl)benzoate + diphosphate [RHEA:27782]
Member: 2-methoxy-6-polyprenyl-1,4-benzoquinol methylase (EC 2.1.1.201); demethylmenaquinone methyltransferase (EC 2.1.1.163). Genes: ubiE (GRI97_02495, A0A6I4TSG5)
  a 2-methoxy-6-(all-trans-polyprenyl)benzene-1,4-diol + S-adenosyl-L-methionine = a 5-methoxy-2-methyl-3-(all-trans-polyprenyl)benzene-1,4-diol + S-adenosyl-L-homocysteine + H(+) [RHEA:28286]
  a 2-demethylmenaquinol + S-adenosyl-L-methionine = a menaquinol + S-adenosyl-L-homocysteine + H(+) [RHEA:42640]
Member: 3-demethylubiquinol 3-O-methyltransferase (EC 2.1.1.64); 2-polyprenyl-6-hydroxyphenol methylase (EC 2.1.1.222). Genes: ubiG (GRI97_01990, A0A6I4TS57)
  a 3-demethylubiquinol + S-adenosyl-L-methionine = a ubiquinol + S-adenosyl-L-homocysteine + H(+) [RHEA:44380]
  a 3-(all-trans-polyprenyl)benzene-1,2-diol + S-adenosyl-L-methionine = a 2-methoxy-6-(all-trans-polyprenyl)phenol + S-adenosyl-L-homocysteine + H(+) [RHEA:31411]
Member: 3-demethoxyubiquinol 3-hydroxylase (EC 1.14.99.60). Genes: coq7 (GRI97_00125, A0A6I4TQM7)
  a 5-methoxy-2-methyl-3-(all-trans-polyprenyl)benzene-1,4-diol + AH2 + O2 = a 3-demethylubiquinol + A + H2O [RHEA:50908]
Other members. Genes: ubiB (GRI97_02500, A0A6I4TTB8), GRI97_09660 (A0A6I4TTN3)

Pathway: ubiquinone biosynthesis (cofactor biosynthesis) in Croceibacterium xixiisoli.
